N(7)-methylguanine-tRNA biosynthesis in Actinobaculum massiliense ACS-171-V-Col2

Class: tRNA modification. Proteins placed by automatic annotation (unreviewed entries).

Member: tRNA (guanine(46)-N(7))-methyltransferase (EC 2.1.1.33). Genes: trmB (HMPREF9233_01499, K9EU98)
  guanosine(46) in tRNA + S-adenosyl-L-methionine = N(7)-methylguanosine(46) in tRNA + S-adenosyl-L-homocysteine [RHEA:42708]
